# Folate biosynthesis - Acidithiobacillus sp. YTS05
KEGG pathway aciy00790
Organism: Acidithiobacillus sp. YTS05 (Prokaryotes > Bacteria > other Pseudomonadota > Acidithiobacillus)
Derived from the reference map by orthology, which does not show that the pathway is active here.
Class: Metabolism > Metabolism of cofactors and vitamins

[Molybdenum cofactor biosynthesis, GTP => molybdenum cofactor (module M00880, complete in this genome)]
1) GTP => (8S)-3',8-Cyclo-7,8-dihydroguanosine 5'-triphosphate. GTP + S-Adenosyl-L-methionine + Reduced acceptor <=> (8S)-3',8-Cyclo-7,8-dihydroguanosine 5'-triphosphate + 5'-Deoxyadenosine + L-Methionine + Acceptor (R09394, EC 4.1.99.22). Catalysed by GTP 3',8-cyclase: moaA (MQE22_02720).
2) (8S)-3',8-Cyclo-7,8-dihydroguanosine 5'-triphosphate => Precursor Z. (8S)-3',8-Cyclo-7,8-dihydroguanosine 5'-triphosphate + H2O <=> Precursor Z + Diphosphate (R11372, EC 4.6.1.17). Catalysed by cyclic pyranopterin monophosphate synthase: moaC (MQE22_02695).
3) Precursor Z => Molybdopterin. Precursor Z + 2 Thiocarboxy-[sulfur-carrier protein] <=> Molybdopterin + 2 Sulfur-carrier protein (R09395, EC 2.8.1.12). Catalysed by molybdopterin synthase catalytic subunit: MQE22_04865.
4) Molybdopterin => Adenylated molybdopterin. ATP + Molybdopterin <=> Diphosphate + Adenylated molybdopterin (R09726, EC 2.7.7.75). Catalysed by molybdopterin adenylyltransferase: moaB (MQE22_00215).
5) Adenylated molybdopterin => Molybdoenzyme molybdenum cofactor. Adenylated molybdopterin + Molybdate <=> Molybdoenzyme molybdenum cofactor + AMP + H2O (R09735, EC 2.10.1.1). Catalysed by molybdopterin molybdotransferase: MQE22_07755.

[Tetrahydrofolate biosynthesis, GTP => THF (module M00126, partly present)]
1) GTP => Formamidopyrimidine nucleoside triphosphate. GTP + H2O <=> Formamidopyrimidine nucleoside triphosphate (R00428, EC 3.5.4.16). Catalysed by GTP cyclohydrolase IB: folE2 (MQE22_05950).
2) Formamidopyrimidine nucleoside triphosphate => 2,5-Diaminopyrimidine nucleoside triphosphate. Formamidopyrimidine nucleoside triphosphate + H2O <=> 2,5-Diaminopyrimidine nucleoside triphosphate + Formate (R05046, EC 3.5.4.16). Catalysed by GTP cyclohydrolase IB: folE2.
3) 2,5-Diaminopyrimidine nucleoside triphosphate <=> 2,5-Diamino-6-(5'-triphosphoryl-3',4'-trihydroxy-2'-oxopentyl)-amino-4-oxopyrimidine (R05048, EC 3.5.4.16). Catalysed by GTP cyclohydrolase IB: folE2.
4) 2,5-Diamino-6-(5'-triphosphoryl-3',4'-trihydroxy-2'-oxopentyl)-amino-4-oxopyrimidine => 7,8-Dihydroneopterin 3'-triphosphate. 7,8-Dihydroneopterin 3'-triphosphate + H2O <=> 2,5-Diamino-6-(5'-triphosphoryl-3',4'-trihydroxy-2'-oxopentyl)-amino-4-oxopyrimidine (R04639, EC 3.5.4.16). Catalysed by GTP cyclohydrolase IB: folE2.
5) 7,8-Dihydroneopterin 3'-triphosphate => Dihydroneopterin phosphate. 7,8-Dihydroneopterin 3'-triphosphate + H2O <=> Dihydroneopterin phosphate + Diphosphate (R04638, EC 3.6.1.67). Catalysed by dihydroneopterin triphosphate diphosphatase: nudB (MQE22_11950).
6) Dihydroneopterin phosphate => 7,8-Dihydroneopterin. Reaction R04621. No gene is listed for this step.
7) 7,8-Dihydroneopterin => 6-(Hydroxymethyl)-7,8-dihydropterin. 7,8-Dihydroneopterin <=> Glycolaldehyde + 6-(Hydroxymethyl)-7,8-dihydropterin (R03504, EC 4.1.2.25). Catalysed by 7,8-dihydroneopterin aldolase/epimerase/oxygenase: folB (MQE22_12225).
8) 6-(Hydroxymethyl)-7,8-dihydropterin => 6-Hydroxymethyl-7,8-dihydropterin diphosphate. ATP + 6-(Hydroxymethyl)-7,8-dihydropterin <=> AMP + 6-Hydroxymethyl-7,8-dihydropterin diphosphate (R03503, EC 2.7.6.3). Catalysed by 2-amino-4-hydroxy-6-hydroxymethyldihydropteridine diphosphokinase: folK (MQE22_04215).
9) From the product of step 7: 6-(Hydroxymethyl)-7,8-dihydropterin => Dihydropteroate. 6-(Hydroxymethyl)-7,8-dihydropterin + 4-Aminobenzoate <=> Dihydropteroate + H2O (R03066, EC 2.5.1.15). Catalysed by dihydropteroate synthase: folP (MQE22_10950).
10) From the product of step 8: 6-Hydroxymethyl-7,8-dihydropterin diphosphate => Dihydropteroate. 6-Hydroxymethyl-7,8-dihydropterin diphosphate + 4-Aminobenzoate <=> Diphosphate + Dihydropteroate (R03067, EC 2.5.1.15). Catalysed by dihydropteroate synthase: folP.
11) Dihydropteroate => Dihydrofolate. Reaction R02237. No gene is listed for this step.
12) Dihydrofolate <=> Tetrahydrofolate. Reaction R00936 or R00939. No gene is listed for this step.

[PreQ1 biosynthesis, GTP => 7-Aminomethyl-7-deazaguanine (module M00988, partly present)]
1) GTP => Formamidopyrimidine nucleoside triphosphate. Reaction R00428 (folE2), as in step 1 of module M00126.
2) Formamidopyrimidine nucleoside triphosphate => 2,5-Diaminopyrimidine nucleoside triphosphate. Reaction R05046 (folE2), as in step 2 of module M00126.
3) 2,5-Diaminopyrimidine nucleoside triphosphate => 2,5-Diamino-6-(5'-triphosphoryl-3',4'-trihydroxy-2'-oxopentyl)-amino-4-oxopyrimidine. Reaction R05048 (folE2), as in step 3 of module M00126.
4) 2,5-Diamino-6-(5'-triphosphoryl-3',4'-trihydroxy-2'-oxopentyl)-amino-4-oxopyrimidine => 7,8-Dihydroneopterin 3'-triphosphate. Reaction R04639 (folE2), as in step 4 of module M00126.
5) 7,8-Dihydroneopterin 3'-triphosphate => 6-Carboxy-5,6,7,8-tetrahydropterin. Reaction R09959. No gene is listed for this step.
6) 6-Carboxy-5,6,7,8-tetrahydropterin => 7-Carboxy-7-carbaguanine. 6-Carboxy-5,6,7,8-tetrahydropterin <=> 7-Carboxy-7-carbaguanine + Ammonia (R10002, EC 4.3.99.3). Catalysed by 7-carboxy-7-deazaguanine synthase: queE (MQE22_12020).
7) 7-Carboxy-7-carbaguanine => 7-Cyano-7-carbaguanine. 2 ATP + Ammonia + 7-Carboxy-7-carbaguanine <=> 2 AMP + 2 Diphosphate + 7-Cyano-7-carbaguanine (R09978, EC 6.3.4.20). Catalysed by 7-cyano-7-deazaguanine synthase: queC (MQE22_12015).
8) 7-Cyano-7-carbaguanine => 7-Aminomethyl-7-carbaguanine. 7-Aminomethyl-7-carbaguanine + 2 NADP+ <=> 7-Cyano-7-carbaguanine + 2 NADPH + 2 H+ (R07605, EC 1.7.1.13). Catalysed by 7-cyano-7-deazaguanine reductase: queF (MQE22_05915).

[Further reactions]
* GTP => 2,5-Diamino-6-(5-phospho-D-ribosylamino)pyrimidin-4(3H)-one. GTP + 4 H2O <=> Formate + 2,5-Diamino-6-(5-phospho-D-ribosylamino)pyrimidin-4(3H)-one + 2 Orthophosphate (R00425, EC 3.5.4.25). Catalysed by 3,4-dihydroxy 2-butanone 4-phosphate synthase / GTP cyclohydrolase II: ribB (MQE22_01790).
* 7,8-Dihydroneopterin => 7,8-Dihydroxanthopterin. 7,8-Dihydroneopterin + Oxygen <=> 7,8-Dihydroxanthopterin + Formate + Glycolaldehyde (R11037, EC 1.13.11.81). Catalysed by 7,8-dihydroneopterin aldolase/epimerase/oxygenase: folB.
* 7,8-Dihydroneopterin <=> 7,8-Dihydromonapterin (R11073, EC 5.1.99.8). Catalysed by 7,8-dihydroneopterin aldolase/epimerase/oxygenase: folB.
* 4a-Hydroxytetrahydrobiopterin => Dihydrobiopterin. 4a-Hydroxytetrahydrobiopterin <=> Dihydrobiopterin + H2O (R04734, EC 4.2.1.96). Catalysed by 4a-hydroxytetrahydrobiopterin dehydratase: MQE22_02525.
* 7,8-Dihydrobiopterin => Tetrahydrobiopterin. Tetrahydrobiopterin + NADP+ <=> 7,8-Dihydrobiopterin + NADPH + H+ (R11765, EC 1.5.1.33). Catalysed by pteridine reductase: MQE22_12685.
* Molybdoenzyme molybdenum cofactor => Guanylyl molybdenum cofactor. Molybdoenzyme molybdenum cofactor + GTP <=> Guanylyl molybdenum cofactor + Diphosphate (R11581, EC 2.7.7.77). Catalysed by molybdenum cofactor guanylyltransferase: mobA (MQE22_07745).
* Chorismate => 4-Amino-4-deoxychorismate. Chorismate + L-Glutamine <=> 4-Amino-4-deoxychorismate + L-Glutamate (R01716, EC 2.6.1.85). Catalysed by para-aminobenzoate synthetase component I: pabB (MQE22_06225).
* Biopterin => Tetrahydrobiopterin. Tetrahydrobiopterin + 2 NADP+ <=> Biopterin + 2 NADPH + 2 H+ (R01812, EC 1.5.1.33). Catalysed by pteridine reductase: MQE22_12685.
* Biopterin => 7,8-Dihydrobiopterin. 7,8-Dihydrobiopterin + NADP+ <=> Biopterin + NADPH + H+ (R12644, EC 1.5.1.33). Catalysed by pteridine reductase: MQE22_12685.

[Modules complete in this genome]
* Molybdenum cofactor biosynthesis, GTP => molybdenum cofactor (M00880)
